# Solute transport > carrier-mediated transport > BART superfamily > BASS family > 2-keto acid transporter (BAT)

Organism: Erigeron canadensis
Source: MapMan bin assignment (PLAZA 5.0)

Genes assigned to this bin (7):
- ECA247G1772
- ECA234G1223
- ECA234G0636
- ECA240G1917
- ECA240G1417
- ECA240G3303
- ECA234G0075

Identifier: 24.2.5.1.1
Parent bin: Solute transport > carrier-mediated transport > BART superfamily > BASS family
